Organism: Pseudomassariella vexata. Proteins placed by automatic annotation (unreviewed entries).

Sub-pathway: D-glyceraldehyde 3-phosphate and acetaldehyde from 2-deoxy-alpha-D-ribose 1-phosphate
Step 2 of 2: deoxyribose-phosphate aldolase (EC 4.1.2.4). Genes: BCR38DRAFT_422432 (A0A1Y2E9I3)
  2-deoxy-D-ribose 5-phosphate = D-glyceraldehyde 3-phosphate + acetaldehyde [RHEA:12821]

Pathway: 2-deoxy-D-ribose 1-phosphate degradation (carbohydrate degradation) in Pseudomassariella vexata.
